A KEGG organism pathway
Organism: Mirounga angustirostris (Northern elephant seal) (Eukaryotes > Animals > Mammals > Carnivora)
Projected from a reference pathway through KEGG orthologs, so not all of it need apply to this organism.
Only part of this genome's gene assignments is listed here.

## Interactions and regulation (reference wiring, genes placed by orthology)
* Key: -> activation, -| inhibition, => induced expression, =| repressed expression, --- binding, -+- dissociation, ..> indirect effect, -/- lost interaction, ... state change.
* STK11 -> PRKAA2/PRKAA1
* PRKAA2/PRKAA1 -> the complex of TSC2 + TSC1
* the complex of TSC2 + TSC1 -| RHEB
* RHEB -> the complex of MTOR + MLST8
* the complex of MTOR + MLST8 -| EIF4EBP1 (phosphorylation)
* AMP -> PRKAA2/PRKAA1
* DDIT4 -> the complex of TSC2 + TSC1 (indirect effect)
* MTOR -> RPS6KB1/RPS6KB2 (phosphorylation)
* RPS6KB1/RPS6KB2 -> EIF4B; 123834713 [RP-S6e]/123857149 [RP-S6e]/123860352 [RP-S6e] (phosphorylation)
* EGF group (EGF, EREG, AREG, FGF1, FGF9, FGF22, FGF6, FGF8, FGF20, FGF17, FGF5, FGF16, FGF4, FGF3, FGF7, FGF18, FGF10, FGF23, NGF, BDNF, NTF3, INS, IGF1, IGF2, PDGFA, PDGFC, PDGFD, CSF1, KITLG, FLT3LG, VEGFA, VEGFB, PGF, VEGFD, VEGFC, HGF, ANGPT1, ANGPT2, ANGPT4, EFNA2, EFNA4, EFNA1, EFNA5, EFNA3, ARTN, 123855058 [NTF4]) -> EGFR group (EGFR, ERBB2, ERBB3, FGFR1, FGFR2, FGFR3, FGFR4, NGFR, NTRK1, NTRK2, INSR, IGF1R, PDGFRA, PDGFRB, CSF1R, KIT, FLT3, FLT1, FLT4, KDR, MET, TEK, EPHA2, RET, 123838506 [ERBB4])
* EGFR group -> GRB2; IRS1
* GRB2 -> SOS1/SOS2
* SOS1/SOS2 -> HRAS/KRAS/NRAS
* HRAS/KRAS/NRAS -> RAF1; PIK3CD group (PIK3CD, PIK3CA, PIK3CB, PIK3R2, PIK3R1, PIK3R3)
* RAF1 -> MAP2K1/MAP2K2 (phosphorylation)
* MAP2K1/MAP2K2 -> MAPK3/MAPK1 (phosphorylation)
* PIK3CD group -> Phosphatidylinositol-3,4,5-trisphosphate
* Phosphatidylinositol-3,4,5-trisphosphate -> AKT3/AKT2/AKT1
* AKT3/AKT2/AKT1 -> NOS3; CREB1 group (CREB1, ATF4, CREB3L2, CREB3L3, CREB3L4, CREB3, CREB3L1, CREB5, ATF6B); IKBKG/CHUK/IKBKB; MDM2 (phosphorylation)
* AKT3/AKT2/AKT1 -| RAF1; GSK3B; CDKN1A; CDKN1B; FOXO3; BAD; CASP9; the complex of TSC2 + TSC1 (phosphorylation)
* GSK3B -| MYC; CCND1 (phosphorylation)
* CDKN1B -| the complex of CDK2/CDK4/CDK6 + CCND1 group (CCND1, CCND2, CCND3, CCNE1, CCNE2)
* CDKN1A -| the complex of CDK2/CDK4/CDK6 + CCND1 group
* BAD -| BCL2L1; BCL2
* FOXO3 => CDKN1B; PCK1/PCK2; G6PC2/G6PC3/G6PC1; FASLG; BCL2L11
* IKBKG/CHUK/IKBKB -> NFKB1/RELA (indirect effect)
* NFKB1/RELA => BCL2L1; MYB
* CREB1 group => BCL2; MCL1
* MDM2 -| TP53
* IRS1 -> PIK3CD group
* TLR2 -> RAC1
* RAC1 -> PIK3CD group
* PPP2CB group (PPP2CB, PPP2CA, PPP2R1B, PPP2R2D, PPP2R2A, PPP2R2C, PPP2R2B, PPP2R3B, PPP2R3C, PPP2R3A, PPP2R5D, PPP2R5A, PPP2R5B, PPP2R5E, PPP2R5C, 123856093 [PPP2R1]) -| AKT3/AKT2/AKT1 (dephosphorylation)
* PRL group (PRL, IL2, IL6, IL4, IL7, IFNB1, EPO, 123853442 [GH], 123854141 [IL3]) -> the complex of GHR group (GHR, PRLR, OSMR, IL2RA, IL2RB, IL3RA, IL6R, IL4R, IL7R, IFNAR1, IFNAR2, EPOR, CSF3R) + JAK1/JAK2/JAK3
* CD19 -> PIK3CD group
* SYK -> CD19 (phosphorylation)
* JAK1/JAK2/JAK3 -> PIK3CD group
* THEM4 -| AKT3/AKT2/AKT1
* VWF group (VWF, THBS1, LAMC1, LAMB1, LAMA2, LAMA1, FN1, COL1A2, COL1A1, COL2A1, COL4A3, COL4A4, COL4A2, COL4A1, COL4A6, COL4A5, COL6A3, COL6A2, COL6A1, COL6A6, COL6A5, COL9A1, COL9A2, LAMA5, LAMA3, LAMA4, LAMB2, LAMB3, LAMB4, LAMC2, LAMC3, CHAD, RELN, SPP1, VTN, TNXB, TNR, TNN, TNC, IBSP, 123862939 [COL6A]) -> the complex of ITGA2B group (ITGA2B, ITGA1, ITGA2, ITGA3, ITGA4, ITGA5, ITGA6, ITGAV, ITGA7, ITGA8, ITGA9, ITGA10, ITGA11) + ITGB1 group (ITGB1, ITGB3, ITGB4, ITGB5, ITGB6, ITGB7, ITGB8) + PTK2
* PTK2 -> PIK3CD group
* MAGI1 -> PTEN
* PTEN -| Phosphatidylinositol-3,4,5-trisphosphate (dephosphorylation)
* the complex of HSP90B1 + CDC37 -> AKT3/AKT2/AKT1
* CRTC2 -> AKT3/AKT2/AKT1 (phosphorylation)
* YWHAQ group (YWHAQ, YWHAB, YWHAZ, YWHAE, YWHAG, YWHAH, 123837026 [YWHAB_Q_Z]) -| FOXO3; BAD
* the complex of GNB1 group (GNB1, GNB5, GNG3, GNG4, GNG7, GNG11, GNG14, GNG12, GNGT2, 123861171 [GNG11], 123839767 [GNG12]) + F2R group (F2R, CHRM1, CHRM2, LPAR1, LPAR2, LPAR4, LPAR5, LPAR6) -> PIK3CG/PIK3R5/PIK3R6
* PIK3CG/PIK3R5/PIK3R6 -> Phosphatidylinositol-3,4,5-trisphosphate

## Genes
* PIK3CD (123860097): phosphatidylinositol-4,5-bisphosphate 3-kinase catalytic subunit alpha/beta/delta [K00922; EC 2.7.1.153]
* PIK3CA (123863609): phosphatidylinositol-4,5-bisphosphate 3-kinase catalytic subunit alpha/beta/delta [K00922; EC 2.7.1.153]
* PIK3CB (123863778): phosphatidylinositol-4,5-bisphosphate 3-kinase catalytic subunit alpha/beta/delta [K00922; EC 2.7.1.153]
* G6PC2 (123838418): glucose-6-phosphatase [K01084; EC 3.1.3.9]
* G6PC3 (123853938): glucose-6-phosphatase [K01084; EC 3.1.3.9]
* G6PC1 (123853964): glucose-6-phosphatase [K01084; EC 3.1.3.9]
* PTEN (123846370): phosphatidylinositol-3,4,5-trisphosphate 3-phosphatase and dual-specificity protein phosphatase PTEN [K01110; EC 3.1.3.16, 3.1.3.48, 3.1.3.67]
* PCK1 (123851916): phosphoenolpyruvate carboxykinase (GTP) [K01596; EC 4.1.1.32]
* PCK2 (123861457): phosphoenolpyruvate carboxykinase (GTP) [K01596; EC 4.1.1.32]
* CDK4 (123843583): cyclin-dependent kinase 4 [K02089; EC 2.7.11.22]
* CDK6 (123835575): cyclin-dependent kinase 6 [K02091; EC 2.7.11.22]
* BAD (123857011): Bcl-2-antagonist of cell death [K02158]
* BCL2 (123852534): apoptosis regulator Bcl-2 [K02161]
* CDK2 (123843652): cyclin-dependent kinase 2 [K02206; EC 2.7.11.22]
* MCL1 (123859146): myeloid leukemia cell differntiation protein MCL-1 [K02539]
* NFKB1 (123848357): nuclear factor NF-kappa-B p105 subunit [K02580]
* NGF (123859228): nerve growth factor, beta [K02582]
* NGFR (123854104): tumor necrosis factor receptor superfamily member 16 [K02583]
* PIK3R2 (123833933): phosphoinositide-3-kinase regulatory subunit alpha/beta/delta [K02649]
* PIK3R1 (123858722): phosphoinositide-3-kinase regulatory subunit alpha/beta/delta [K02649]
* PIK3R3 (123859654): phosphoinositide-3-kinase regulatory subunit alpha/beta/delta [K02649]
* 123853847: classical protein kinase C alpha type [K02677; EC 2.7.11.13]
* HRAS (123856809): GTPase HRas [K02833]
* 123834713: small ribosomal subunit protein eS6-like [K02991]
* 123857149: LOW QUALITY PROTEIN: small ribosomal subunit protein eS6-like [K02991]
* 123860352: small ribosomal subunit protein eS6-like [K02991]
* GSK3B (123863417): glycogen synthase kinase 3 beta [K03083; EC 2.7.11.26]
* SOS1 (123851004): son of sevenless [K03099]
* SOS2 (123861572): son of sevenless [K03099]
* NTRK1 (123845271): neurotrophic tyrosine kinase receptor type 1 [K03176; EC 2.7.10.1]
* EIF4B (123843724): translation initiation factor 4B [K03258]
* 123856093: serine/threonine-protein phosphatase 2A regulatory subunit A [K03456]
* PPP2R1B (123857823): serine/threonine-protein phosphatase 2A regulatory subunit A [K03456]
* VWF (123840196): von Willebrand factor [K03900]
* F2R (123859175): coagulation factor II (thrombin) receptor [K03914]
* CHRM1 (123856356): muscarinic acetylcholine receptor M1 [K04129]
* CHRM2 (123835911): muscarinic acetylcholine receptor M2 [K04130]
* LPAR6 (123839720): lysophosphatidic acid receptor 6 [K04273]
* LPAR4 (123859450): lysophosphatidic acid receptor 4 [K04275]
* LPAR1 (123849896): lysophosphatidic acid receptor 1 [K04289]
* LPAR2 (123834801): lysophosphatidic acid receptor 2 [K04291]
* GNG14 (123834064): guanine nucleotide-binding protein G(I)/G(S)/G(O) subunit gamma-12 [K04347]
* 123839767: guanine nucleotide-binding protein G(I)/G(S)/G(O) subunit gamma-12 [K04347]
* GNG12 (123859502): guanine nucleotide-binding protein G(I)/G(S)/G(O) subunit gamma-12 [K04347]
* PPP2R2D (123846956): serine/threonine-protein phosphatase 2A regulatory subunit B [K04354]
* PPP2R2A (123848042): serine/threonine-protein phosphatase 2A regulatory subunit B [K04354]
* PPP2R2C (123848731): serine/threonine-protein phosphatase 2A regulatory subunit B [K04354]
* PPP2R2B (123857698): serine/threonine-protein phosphatase 2A regulatory subunit B [K04354]
* BDNF (123857278): brain-derived neurotrophic factor [K04355]
* NTF3 (123844048): neurotrophin 3 [K04356]
* EGF (123848320): epidermal growth factor [K04357]
* FGF9 (123839577): fibroblast growth factor [K04358]
* FGF22 (123841325): fibroblast growth factor [K04358]
* FGF6 (123844051): fibroblast growth factor [K04358]
* FGF8 (123845542): fibroblast growth factor [K04358]
* FGF20 (123847381): fibroblast growth factor [K04358]
* FGF17 (123847430): fibroblast growth factor [K04358]
* FGF5 (123847593): fibroblast growth factor [K04358]
* FGF16 (123847920): fibroblast growth factor [K04358]
* FGF4 (123856863): fibroblast growth factor [K04358]
* FGF3 (123857927): fibroblast growth factor [K04358]
* FGF7 (123861233): fibroblast growth factor [K04358]
* FGF18 (123861877): fibroblast growth factor [K04358]
* FGF10 (123863750): fibroblast growth factor [K04358]
* PDGFA (123844948): platelet-derived growth factor subunit A [K04359]
* NTRK2 (123849600): neurotrophic tyrosine kinase receptor type 2 [K04360; EC 2.7.10.1]
* EGFR (123835739): epidermal growth factor receptor [K04361; EC 2.7.10.1]
* FGFR1 (123847952): fibroblast growth factor receptor 1 [K04362; EC 2.7.10.1]
* PDGFRA (123848562): platelet-derived growth factor receptor alpha [K04363; EC 2.7.10.1]
* GRB2 (123853774): growth factor receptor-bound protein 2 [K04364]
* RAF1 (123833543): RAF proto-oncogene serine/threonine-protein kinase [K04366; EC 2.7.11.1]
* MAP2K1 (123861074): mitogen-activated protein kinase kinase 1 [K04368; EC 2.7.12.2]
* MAP2K2 (123834235): mitogen-activated protein kinase kinase 2 [K04369; EC 2.7.12.2]
* MAPK3 (123844599): mitogen-activated protein kinase 1/3 [K04371; EC 2.7.11.24]
* MAPK1 (123852845): mitogen-activated protein kinase 1/3 [K04371; EC 2.7.11.24]
* ATF4 (123843233): cyclic AMP-dependent transcription factor ATF-4 [K04374]
* MYC (123858719): Myc proto-oncogene protein [K04377]
* PPP2CB (123847917): serine/threonine-protein phosphatase 2A catalytic subunit [K04382; EC 3.1.3.16]
* PPP2CA (123856477): serine/threonine-protein phosphatase 2A catalytic subunit [K04382; EC 3.1.3.16]
* FASLG (123845410): tumor necrosis factor ligand superfamily member 6 [K04389]
* RAC1 (123844877): Ras-related C3 botulinum toxin substrate 1 [K04392]
* CASP9 (123860046): caspase 9 [K04399; EC 3.4.22.62]
* JAK2 (123849510): Janus kinase 2 [K04447; EC 2.7.10.2]
* TP53 (123854560): tumor protein p53 [K04451]
* AKT3 (123846295): RAC serine/threonine-protein kinase [K04456; EC 2.7.11.1]
* AKT2 (123855664): RAC serine/threonine-protein kinase [K04456; EC 2.7.11.1]
* AKT1 (123861962): RAC serine/threonine-protein kinase [K04456; EC 2.7.11.1]
* CHUK (123846760): inhibitor of nuclear factor kappa-B kinase subunit alpha [K04467; EC 2.7.11.10]
* CCND1 (123856862): G1/S-specific cyclin-D1 [K04503]
* INS (123856329): insulin [K04526]
* INSR (123863073): insulin receptor [K04527; EC 2.7.10.1]
* GNB1 (123860159): guanine nucleotide-binding protein G(I)/G(S)/G(T) subunit beta-1 [K04536]
* GNB5 (123861200): guanine nucleotide-binding protein subunit beta-5 [K04539]
* GNG3 (123857060): guanine nucleotide-binding protein G(I)/G(S)/G(O) subunit gamma-3 [K04540]
* GNG4 (123845442): guanine nucleotide-binding protein G(I)/G(S)/G(O) subunit gamma-4 [K04541]
* GNG7 (123834280): guanine nucleotide-binding protein G(I)/G(S)/G(O) subunit gamma-7 [K04543]
* GNG11 (123835566): guanine nucleotide-binding protein G(I)/G(S)/G(O) subunit gamma-11 [K04546]
* 123861171: guanine nucleotide-binding protein G(I)/G(S)/G(O) subunit gamma-11 [K04546]
* GNGT2 (123854099): guanine nucleotide-binding protein G(I)/G(S)/G(O) subunit gamma-T2 [K04549]
* BCL2L1 (123851657): Bcl-2-like 1 (apoptosis regulator Bcl-X) [K04570]
* RPS6KB1 (123854207): ribosomal protein S6 kinase beta [K04688; EC 2.7.11.1]
* RPS6KB2 (123856897): ribosomal protein S6 kinase beta [K04688; EC 2.7.11.1]
* RELA (123856953): transcription factor p65 [K04735]
* 123854141: interleukin 3 [K04736]
* IL3RA (123843961): interleukin 3 receptor alpha [K04737]
* IL6R (123845740): interleukin 6 receptor [K05055]
* OSMR (123833660): oncostatin M receptor [K05057]
* CSF3R (123859785): granulocyte colony-stimulating factor receptor [K05061]
* IL2RA (123840559): interleukin 2 receptor alpha [K05068]
* IL2RB (123843286): interleukin 2 receptor beta [K05069]
* IL4R (123844573): interleukin 4 receptor [K05071]
* IL7R (123833818): interleukin 7 receptor [K05072]
* EPOR (123834844): erythropoietin receptor [K05079]
* GHR (123863931): growth hormone receptor [K05080]
* PRLR (123853405): prolactin receptor [K05081]
* ERBB2 (123854035): receptor tyrosine-protein kinase erbB-2 [K05083; EC 2.7.10.1]
* ERBB3 (123843646): receptor tyrosine-protein kinase erbB-3 [K05084; EC 2.7.10.1]
* 123838506: receptor tyrosine-protein kinase erbB-4 [K05085; EC 2.7.10.1]
* IGF1R (123860923): insulin-like growth factor 1 receptor [K05087; EC 2.7.10.1]
* PDGFRB (123863373): platelet-derived growth factor receptor beta [K05089; EC 2.7.10.1]
* CSF1R (123863409): macrophage colony-stimulating factor 1 receptor [K05090; EC 2.7.10.1]
* KIT (123848561): proto-oncogene tyrosine-protein kinase Kit [K05091; EC 2.7.10.1]
* FLT3 (123839188): fms-related tyrosine kinase 3 [K05092; EC 2.7.10.1]
* FGFR2 (123846918): fibroblast growth factor receptor 2 [K05093; EC 2.7.10.1]
* FGFR3 (123848777): fibroblast growth factor receptor 3 [K05094; EC 2.7.10.1]
* FGFR4 (123861414): fibroblast growth factor receptor 4 [K05095; EC 2.7.10.1]
* FLT1 (123839608): FMS-like tyrosine kinase 1 [K05096; EC 2.7.10.1]
* FLT4 (123855233): FMS-like tyrosine kinase 4 [K05097; EC 2.7.10.1]
* KDR (123848559): kinase insert domain protein receptor [K05098; EC 2.7.10.1]
* MET (123835365): proto-oncogene tyrosine-protein kinase Met [K05099; EC 2.7.10.1]
* EPHA2 (123860034): Eph receptor A2 [K05103; EC 2.7.10.1]
* TEK (123849694): endothelial-specific receptor tyrosine kinase [K05121; EC 2.7.10.1]
* RET (123846655): proto-oncogene tyrosine-protein kinase Ret [K05126; EC 2.7.10.1]
* IFNAR1 (123863223): interferon receptor 1 [K05130]
* IFNAR2 (123863225): interferon receptor 2 [K05131]
* IL6 (123836050): interleukin 6 [K05405]
* IFNB1 (123849355): interferon beta [K05415]
* IL2 (123847544): interleukin 2 [K05429]
* IL4 (123852453): interleukin 4 [K05430]
* IL7 (123858958): interleukin 7 [K05431]
* EPO (123842985): erythropoietin [K05437]
* 123853442: growth hormone [K05438]
* PRL (123837404): prolactin [K05439]
* VEGFA (123837760): vascular endothelial growth factor A [K05448]
* VEGFD (123844509): vascular endothelial growth factor C/D [K05449]
* VEGFC (123847823): vascular endothelial growth factor C/D [K05449]
* PDGFC (123848137): platelet derived growth factor C/D [K05450]
* PDGFD (123857872): platelet derived growth factor C/D [K05450]
* CSF1 (123859285): macrophage colony-stimulating factor 1 [K05453]
* FLT3LG (123855861): fms-related tyrosine kinase 3 ligand [K05454]
* IGF1 (123843366): insulin-like growth factor 1 [K05459]
* HGF (123835634): hepatocyte growth factor [K05460]
* KITLG (123843452): KIT ligand [K05461]
* EFNA2 (123834317): ephrin-A [K05462]
* EFNA4 (123845762): ephrin-A [K05462]
* EFNA1 (123845763): ephrin-A [K05462]
* EFNA5 (123860988): ephrin-A [K05462]
* EFNA3 (135364686): ephrin-A [K05462]
* ANGPT1 (123858802): angiopoietin 1 [K05465]
* ANGPT2 (123847812): angiopoietin 2 [K05466]
* ANGPT4 (123851676): angiopoietin 4 [K05467]
* MAGI1 (123833653): atrophin-1 interacting protein 3 (BAI1-associated protein 1) [K05631]
* LAMC1 (123846157): laminin, gamma 1 [K05635]
* LAMB1 (123835704): laminin, beta 1 [K05636]
* LAMA2 (123836598): laminin, alpha 1/2 [K05637]
* LAMA1 (123853274): laminin, alpha 1/2 [K05637]
* FN1 (123838883): fibronectin 1 [K05717]
* ITGB1 (123844125): integrin beta 1 [K05719]
* PTK2 (123858692): focal adhesion kinase 1 [K05725; EC 2.7.10.2]
* SYK (123849495): spleen tyrosine kinase [K05855; EC 2.7.10.2]
* CREB1 (123838912): cyclic AMP-responsive element-binding protein 1 [K05870]
* PKN1 (123833994): serine/threonine-protein kinase N1 [K06071; EC 2.7.11.13]
* COL1A2 (123835558): collagen type I alpha [K06236]
* COL1A1 (123854117): collagen type I alpha [K06236]
* COL4A3 (123838779): collagen type IV alpha [K06237]
* COL4A4 (123838783): collagen type IV alpha [K06237]
* COL4A2 (123839894): collagen type IV alpha [K06237]
* COL4A1 (123839896): collagen type IV alpha [K06237]
* COL4A6 (123848662): collagen type IV alpha [K06237]
* COL4A5 (123848670): collagen type IV alpha [K06237]
* COL6A3 (123838683): collagen type VI alpha [K06238]
* 123862939: collagen type VI alpha [K06238]
* COL6A2 (123863124): collagen type VI alpha [K06238]
* COL6A1 (123863126): collagen type VI alpha [K06238]
* COL6A6 (123863830): collagen type VI alpha [K06238]
* COL6A5 (123863833): collagen type VI alpha [K06238]
* LAMA5 (123851953): laminin, alpha 3/5 [K06240]
* LAMA3 (123852695): laminin, alpha 3/5 [K06240]
* LAMA4 (123836497): laminin, alpha 4 [K06241]
* LAMB2 (123833809): laminin, beta 2 [K06243]
* LAMB3 (123846080): laminin, beta 3 [K06244]
* LAMB4 (123835705): laminin, beta 4 [K06245]
* LAMC2 (123846158): laminin, gamma 2 [K06246]
* LAMC3 (123840724): laminin, gamma 3 [K06247]
* CHAD (123854124): chondroadherin [K06248]
* RELN (123835662): reelin [K06249; EC 3.4.21.-]
* SPP1 (123848411): secreted phosphoprotein 1 [K06250]
* VTN (123854311): vitronectin [K06251]
* TNXB (123837588): tenascin [K06252]
* TNR (123846212): tenascin [K06252]
* TNN (123846986): tenascin [K06252]
* TNC (123849941): tenascin [K06252]
* IBSP (123848414): integrin binding sialoprotein [K06253]
* CD19 (123844584): B-lymphocyte antigen CD19 [K06465]
* ITGA2B (123853925): integrin alpha 2B [K06476]
* ITGA1 (123835579): integrin alpha 1 [K06480]
* ITGA2 (123863698): integrin alpha 2 [K06481]
* ITGA3 (123854111): integrin alpha 3 [K06482]
* ITGA4 (123839055): integrin alpha 4 [K06483]
* ITGA5 (123843675): integrin alpha 5 [K06484]
* ITGA6 (123839295): integrin alpha 6 [K06485]
* ITGAV (123839040): integrin alpha V [K06487]
* ITGB3 (123853895): integrin beta 3 [K06493]
* ITGB4 (123853760): integrin beta 4 [K06525]
* ITGA7 (123843664): integrin alpha 7 [K06583]
* ITGA8 (123840473): integrin alpha 8 [K06584]
* ITGA9 (123863953): integrin alpha 9 [K06585]
* ITGA10 (123859179): integrin alpha 10 [K06586]
* ITGA11 (123862071): integrin alpha 11 [K06587]
* ITGB5 (123863462): integrin beta 5 [K06588]
* ITGB6 (123839368): integrin beta 6 [K06589]
* ITGB7 (123843715): integrin beta 7 [K06590]
* ITGB8 (123835500): integrin beta 8 [K06591]
* CDKN1B (123843953): cyclin-dependent kinase inhibitor 1B [K06624]
* CDKN1A (123837689): cyclin-dependent kinase inhibitor 1A [K06625]
* CCNE1 (123855503): G1/S-specific cyclin-E1 [K06626]
* CCNE2 (123858881): G1/S-specific cyclin-E1 [K06626]
* YWHAE (123854382): 14-3-3 protein epsilon [K06630]
* MDM2 (123843523): E3 ubiquitin-protein ligase Mdm2 [K06643; EC 2.3.2.27]
* PRKAA2 (123859565): 5'-AMP-activated protein kinase, catalytic alpha subunit [K07198; EC 2.7.11.31]
* PRKAA1 (123864033): 5'-AMP-activated protein kinase, catalytic alpha subunit [K07198; EC 2.7.11.31]
* MTOR (123860076): serine/threonine-protein kinase mTOR [K07203; EC 2.7.11.1]
* EIF4EBP1 (123847944): eukaryotic translation initiation factor 4E binding protein 1 [K07205]
* TSC1 (123850111): tuberous sclerosis 1 [K07206]
* TSC2 (123844360): tuberous sclerosis 2 [K07207]
* RHEB (123835155): Ras homolog enriched in brain [K07208]
* IKBKB (123847978): inhibitor of nuclear factor kappa-B kinase subunit beta [K07209; EC 2.7.11.10]
* IKBKG (123851030): inhibitor of nuclear factor kappa-B kinase subunit gamma [K07210]
* STK11 (123834323): serine/threonine-protein kinase 11 [K07298; EC 2.7.11.1]
* KRAS (123840607): GTPase KRas [K07827]
* NRAS (123859231): GTPase NRas [K07828]
* COL9A1 (123837843): collagen type IX alpha [K08131]
* COL9A2 (123859745): collagen type IX alpha [K08131]
* MLST8 (123844364): target of rapamycin complex subunit LST8 [K08266]
* DDIT4 (123846533): DNA-damage-inducible transcript 4 [K08270]
* LPAR5 (123841529): lysophosphatidic acid receptor 5 [K08390]
* RXRA (123850133): retinoid X receptor alpha [K08524]
* CREB5 (123835448): cyclic AMP-responsive element-binding protein 5 [K09047]
* CREB3L2 (123835261): cyclic AMP-responsive element-binding protein 3 [K09048]
* CREB3L3 (123841578): cyclic AMP-responsive element-binding protein 3 [K09048]
* CREB3L4 (123845724): cyclic AMP-responsive element-binding protein 3 [K09048]
* CREB3 (123849771): cyclic AMP-responsive element-binding protein 3 [K09048]
* CREB3L1 (123857190): cyclic AMP-responsive element-binding protein 3 [K09048]
* ATF6B (123837591): cyclic AMP-dependent transcription factor ATF-6 beta [K09049]
* FOXO3 (123836322): forkhead box protein O3 [K09408]
* MYB (123836532): transcriptional activator Myb [K09420]
* HSP90B1 (123843362): heat shock protein 90kDa beta [K09487]
* CDC37 (123834093): cell division cycle protein 37 [K09554]
* AREG (123847605): amphiregulin [K09782]
* EREG (123847607): epiregulin [K09784]
* CCND2 (123844053): G1/S-specific cyclin-D2 [K10151]
* CCND3 (123837736): G1/S-specific cyclin-D3 [K10152]
* TLR2 (123848157): toll-like receptor 2 [K10159]
* JAK1 (123859527): Janus kinase 1 [K11217; EC 2.7.10.2]
* JAK3 (123833942): Janus kinase 3 [K11218; EC 2.7.10.2]
* PPP2R3B (123843275): serine/threonine-protein phosphatase 2A regulatory subunit B'' [K11583]
* PPP2R3C (123861522): serine/threonine-protein phosphatase 2A regulatory subunit B'' [K11583]
* PPP2R3A (123863797): serine/threonine-protein phosphatase 2A regulatory subunit B'' [K11583]
* PPP2R5D (123840272): serine/threonine-protein phosphatase 2A regulatory subunit B' [K11584]
* PPP2R5A (123846106): serine/threonine-protein phosphatase 2A regulatory subunit B' [K11584]
* PPP2R5B (123856991): serine/threonine-protein phosphatase 2A regulatory subunit B' [K11584]
* PPP2R5E (123861677): serine/threonine-protein phosphatase 2A regulatory subunit B' [K11584]
* PPP2R5C (123861926): serine/threonine-protein phosphatase 2A regulatory subunit B' [K11584]
* 123855058: neurotrophin 4 [K12457]
* NOS3 (123835172): nitric-oxide synthase, endothelial [K13242; EC 1.14.13.39]
* SGK1 (123836633): serum/glucocorticoid-regulated kinase 1 [K13302; EC 2.7.11.1]
* SGK2 (123850624): serum/glucocorticoid-regulated kinase 2 [K13303; EC 2.7.11.1]
* SGK3 (123859011): serum/glucocorticoid-regulated kinase 3 [K13304; EC 2.7.11.1]
* IGF2 (123856840): insulin-like growth factor 2 [K13769]
* IRS1 (123838785): insulin receptor substrate 1 [K16172]
* 123837026: 14-3-3 protein beta/theta/zeta [K16197]
* YWHAQ (123850811): 14-3-3 protein beta/theta/zeta [K16197]
* YWHAB (123851816): 14-3-3 protein beta/theta/zeta [K16197]
* YWHAZ (123858835): 14-3-3 protein beta/theta/zeta [K16197]
* YWHAG (123844761): 14-3-3 protein gamma/eta [K16198]
* YWHAH (123852884): 14-3-3 protein gamma/eta [K16198]
* CRTC2 (123845722): CREB-regulated transcription coactivator 2 [K16333]
* THEM4 (123859095): acyl-coenzyme A thioesterase THEM4 [K16339; EC 3.1.2.2]
* BCL2L11 (123851046): Bcl-2-like protein 11 [K16341]
* THBS1 (123861355): thrombospondin 1 [K16857]
* VEGFB (123857017): vascular endothelial growth factor B [K16858]
* PGF (123861791): placenta growth factor [K16859]
* FGF1 (123857512): fibroblast growth factor 1 [K18496]
* COL2A1 (123839150): collagen type II alpha [K19719]
* PIK3CG (123835686): phosphatidylinositol-4,5-bisphosphate 3-kinase catalytic subunit gamma [K21289; EC 2.7.1.153]
* PIK3R5 (123854529): phosphoinositide-3-kinase regulatory subunit 5/6 [K21290]
* PIK3R6 (123854530): phosphoinositide-3-kinase regulatory subunit 5/6 [K21290]
* FGF23 (123841605): fibroblast growth factor 23 [K22428]
* PKN2 (123859423): serine/threonine-protein kinase N2 [K23691; EC 2.7.11.13]
* ARTN (123858371): artemin [K25415]

Name of this pathway: PI3K-Akt signaling pathway - Mirounga angustirostris (Northern elephant seal)
KEGG pathway mano04151
Class: Environmental Information Processing > Signal transduction
